# Nucleotide excision repair - Nocardioides aquaticus
KEGG pathway naqu03420
Organism: Nocardioides aquaticus (Prokaryotes > Bacteria > Actinomycetota > Nocardioides)
Projected from a reference pathway through KEGG orthologs, so not all of it need apply to this organism.
Class: Genetic Information Processing > Replication and repair

Genes
* mfd (ENKNEFLB_03792): Transcription-repair-coupling factor [K03723; EC 5.6.2.4]
* uvrA_1 (ENKNEFLB_02513): UvrABC system protein A [K03701]
* uvrB (ENKNEFLB_02552): UvrABC system protein B [K03702]
* uvrC (ENKNEFLB_02511): UvrABC system protein C [K03703]
* uvrD1 (ENKNEFLB_01171): ATP-dependent DNA helicase UvrD1 [K03657; EC 5.6.2.4]
* uvrD2 (ENKNEFLB_03249): ATP-dependent DNA helicase UvrD2 [K03657; EC 5.6.2.4]
* pcrA (ENKNEFLB_03253): ATP-dependent DNA helicase PcrA [K03657; EC 5.6.2.4]
* polA_2 (ENKNEFLB_03152): DNA polymerase I [K02335; EC 2.7.7.7]
* ligA (ENKNEFLB_03342): DNA ligase A [K01972; EC 6.5.1.2]
* radD (ENKNEFLB_00999): Putative DNA repair helicase RadD [K10843; EC 5.6.2.4]
